AMP biosynthesis via de novo pathway in Spiroplasma corruscae

Class: Purine metabolism. Proteins placed by automatic annotation (unreviewed entries).

Sub-pathway: AMP from IMP
Step 1 of 2: adenylosuccinate synthase (EC 6.3.4.4). Genes: purA (SCORR_v1c09850, A0A222EQG3)
  IMP + L-aspartate + GTP = N(6)-(1,2-dicarboxyethyl)-AMP + GDP + phosphate + 2 H(+) [RHEA:15753]
Step 2 of 2: adenylosuccinate lyase (EC 4.3.2.2). Genes: purB (SCORR_v1c09840, A0A222EQQ8)
  N(6)-(1,2-dicarboxyethyl)-AMP = fumarate + AMP [RHEA:16853]
  (2S)-2-[5-amino-1-(5-phospho-beta-D-ribosyl)imidazole-4-carboxamido]succinate = 5-amino-1-(5-phospho-beta-D-ribosyl)imidazole-4-carboxamide + fumarate [RHEA:23920]
